# Cellular respiration > tricarboxylic acid cycle > 2-oxoglutarate dehydrogenase complex > dihydrolipoamide dehydrogenase component E3

Organism: Oryza sativa Kitaake
Source: MapMan bin assignment (PLAZA 5.0)

Genes assigned to this bin (2):
- OsKitaake05g045400
- OsKitaake01g153600

Identifier: 2.3.4.3
Parent bin: Cellular respiration > tricarboxylic acid cycle > 2-oxoglutarate dehydrogenase complex
